Organism: Lotus japonicus
Source: MapMan bin assignment (PLAZA 5.0)

Genes assigned to this bin (7):
Lj1g0022826, Lj1g0011796, Lj6g0003196, Lj1g0011038, Lj2g0018966, Lj1g0021098, Lj4g0002027

MapMan bin: Amino acid metabolism > biosynthesis > glutamate family > glutamate-derived amino acids > arginine > argininosuccinate synthetase
Identifier: 4.1.1.1.2.3
Parent bin: Amino acid metabolism > biosynthesis > glutamate family > glutamate-derived amino acids > arginine
